Organism: Cucumis sativus
Source: MapMan bin assignment (MapMan store resource 536)

Genes assigned to this bin (1):
- csav3_1g009930

MapMan bin: Cell division > plastid division > plastid separation > regulatory protein (CRL)
Identifier: 13.5.4.2
Parent bin: Cell division > plastid division > plastid separation
